Pathway: Ascorbate and aldarate metabolism - Vibrio diabolicus
KEGG pathway vdb00053
Organism: Vibrio diabolicus (Prokaryotes > Bacteria > other Gammaproteobacteria > Vibrio)
Genes are placed on KEGG's reference pathway by orthology. The organism may not use every step.
Class: Metabolism > Carbohydrate metabolism

## UDP-GlcA/GalA biosynthesis, UDP-Glc => UDP-GlcA => UDP-GalA (module M00999, complete in this genome)
1) UDP-glucose => UDP-glucuronate. UDP-glucose + H2O + 2 NAD+ <=> UDP-glucuronate + 2 NADH + 2 H+ (R00286, EC 1.1.1.22). Catalysed by UDPglucose 6-dehydrogenase: AL552_09600.
2) UDP-glucuronate <=> UDP-D-galacturonate (R01385, EC 5.1.3.6). Catalysed by UDP-glucuronate 4-epimerase: AL552_09585.

## Further reactions
* Ascorbate => L-Ascorbate 6-phosphate. Protein N(pi)-phospho-L-histidine + Ascorbate <=> Protein histidine + L-Ascorbate 6-phosphate (R07671, EC 2.7.1.194). Catalysed by ascorbate PTS system EIIA or EIIAB component: cmtB (AL552_02110); ascorbate PTS system EIIB component: AL552_02115; ascorbate PTS system EIIC component: AL552_02120.
* D-Glucuronolactone <=> D-Glucarate. D-Glucuronolactone + NAD+ + 2 H2O <=> D-Glucarate + NADH + H+ (R02957, EC 1.2.1.3). Catalysed by aldehyde dehydrogenase (NAD+): AL552_01520.
* 2,5-Dioxopentanoate <=> 2-Oxoglutarate. 2,5-Dioxopentanoate + NADP+ + H2O <=> 2-Oxoglutarate + NADPH + H+ (R00264, EC 1.2.1.26, 1.2.1.3). Catalysed by aldehyde dehydrogenase (NAD+): AL552_01520; 2,5-dioxopentanoate dehydrogenase: AL552_14850.

## Modules complete in this genome
* UDP-GlcA/GalA biosynthesis, UDP-Glc => UDP-GlcA => UDP-GalA (M00999)
